Organism: Thermodesulfobacterium geofontis OPF15, genome GCF_000215975.1 (Thermodesulfobacteriota); 8 of 9 orthologous groups of one pathway present.

- LpxA, Acyl-[acyl carrier protein]--UDP-N-acetylglucosamine O-acyltransferase (COG1043; EC 2.3.1.129): TOPB45_RS00155 (WP_013908847.1, 269 aa)
  a (3R)-hydroxyacyl-[ACP] + UDP-N-acetyl-alpha-D-glucosamine = a UDP-3-O-[(3R)-3-hydroxyacyl]-N-acetyl-alpha-D-glucosamine + holo-[ACP]
- LpxC, UDP-3-O-acyl-N-acetylglucosamine deacetylase (COG0774; EC 3.5.1.108): TOPB45_RS01385 (WP_013909077.1, 301 aa)
  a UDP-3-O-[(3R)-3-hydroxyacyl]-N-acetyl-alpha-D-glucosamine + H2O = a UDP-3-O-[(3R)-3-hydroxyacyl]-alpha-D-glucosamine + acetate
- LpxD, UDP-3-O-[3-hydroxymyristoyl] glucosamine N-acyltransferase (COG1044; EC 2.3.1.191): TOPB45_RS02945 (WP_013909366.1, 341 aa)
  a UDP-3-O-[(3R)-3-hydroxyacyl]-alpha-D-glucosamine + a (3R)-hydroxyacyl-[ACP] = a UDP-2-N,3-O-bis[(3R)-3-hydroxyacyl]-alpha-D-glucosamine + holo-[ACP] + H(+)
- LpxB, Lipid A disaccharide synthetase (COG0763; EC 2.4.1.182): TOPB45_RS00140 (WP_013908844.1, 382 aa)
  a lipid X + a UDP-2-N,3-O-bis[(3R)-3-hydroxyacyl]-alpha-D-glucosamine = a lipid A disaccharide + UDP + H(+)
- LpxK, Tetraacyldisaccharide-1-P 4'-kinase (Lipid A 4'-kinase) (COG1663; EC 2.7.1.130): TOPB45_RS07480 (WP_013910229.1, 316 aa)
  a lipid A disaccharide + ATP = a lipid IVA + ADP + H(+)
- KdsA, 3-deoxy-D-manno-octulosonic acid (KDO) 8-phosphate synthase (COG2877; EC 2.5.1.55): TOPB45_RS02485 (WP_013909280.1, 264 aa)
  D-arabinose 5-phosphate + phosphoenolpyruvate + H2O = 3-deoxy-alpha-D-manno-2-octulosonate-8-phosphate + phosphate
- KdsB, CMP-2-keto-3-deoxyoctulosonic acid synthetase (COG1212; EC 2.7.7.38): TOPB45_RS05575 (WP_013909869.1, 245 aa)
  3-deoxy-alpha-D-manno-oct-2-ulosonate + CTP = CMP-3-deoxy-beta-D-manno-octulosonate + diphosphate
- KdtA, 3-deoxy-D-manno-octulosonic-acid transferase (COG1519; EC 2.4.99.12;EC 2.4.99.13): TOPB45_RS05925 (WP_013909933.1, 416 aa)
  a lipid IVA + CMP-3-deoxy-beta-D-manno-octulosonate = an alpha-Kdo-(2->6)-lipid IVA + CMP + H(+); an alpha-Kdo-(2->6)-lipid IVA + CMP-3-deoxy-beta-D-manno-octulosonate = an alpha-Kdo-(2->4)-alpha-Kdo-(2->6)-lipid IVA + CMP + H(+)
Not found in this genome: LpxP (COG1560)

Pathway or system: Lipid A biosynthesis.
